Alternate Carbon Metabolism in Rhodococcus marinonascens NBRC 14363
Subsystem of EMBL GEMs Rhodococcus marinonascens NBRC 14363, a genome-scale metabolic model of Rhodococcus marinonascens NBRC 14363. It holds 82 reactions and 75 genes.
The model file names no subsystems; reactions are grouped by the subsystem or pathway that their identifiers have in BiGG, VMH, KEGG or MetaCyc, so a group may be only a fragment of its pathway.

1. S-Propane-1,2-diol facilitated transport (12PPDt)
   (S)-Propane-1,2-diol [extracellular space] <-> (S)-Propane-1,2-diol [cytosol]
   Genes: WP_072690360.1

2. Lacaldehyde reductase (S-propane-1,2-diol forming) (LCARS), EC 1.1.1.77
   H+ + L-Lactaldehyde + NADH <-> (S)-Propane-1,2-diol + NAD+  (cytosol)

3. 2hh24dd hydratase (2HH24DDH1)
   H2O + 2-Hydroxyhepta-2-4-dienedioate -> 2,4-Dihydroxyhept-2-enedioate  (cytosol)
   Genes: WP_072686908.1

4. 2,4-dihydroxyhept-2-ene-1,7-dioic acid aldolase (DHEDAA), EC 4.1.2.52
   2,4-Dihydroxyhept-2-enedioate -> Pyruvate + Succinic semialdehyde  (cytosol)

5. 2-dehydro-3-deoxy-6-phosphogalactonate aldolase (DDPGALA), EC 4.1.2.55
   2-Dehydro-3-deoxy-D-galactonate 6-phosphate <-> Glyceraldehyde 3-phosphate + Pyruvate  (cytosol)
   Genes: WP_072687761.1

6. Tagatose-bisphosphate aldolase (TGBPA), EC 4.1.2.40
   D-Tagatose 1,6-biphosphate <-> Dihydroxyacetone phosphate + Glyceraldehyde 3-phosphate  (cytosol)
   Genes: WP_072690546.1 and WP_072690575.1

7. 3-(3-hydroxy-phenyl)propionate hydroxylase (3HPPPNH), EC 1.14.13.127
   3-(3-hydroxy-phenyl)propionate + H+ + NADH + O2 -> 3-(2,3-Dihydroxyphenyl)propanoate + H2O + NAD+  (cytosol)

8. 2,3-dihydroxypheylpropionate 1,2-dioxygenase (HPPPNDO), EC 1.13.11.16
   3-(2,3-Dihydroxyphenyl)propanoate + O2 -> H+ + 2-Hydroxy-6-oxonona-2,4-diene-1,9-dioate  (cytosol)

9. 2-hydroxy-6-ketonona-2,4-dienedioic acid hydrolase (HKNDDH), EC 3.7.1.14
   H2O + 2-Hydroxy-6-oxonona-2,4-diene-1,9-dioate -> H+ + 2-Oxopent-4-enoate + Succinate  (cytosol)
   Genes: WP_072686915.1

10. 2-oxopent-4-enoate hydratase (OP4ENH), EC 4.2.1.80
   H2O + 2-Oxopent-4-enoate -> 4-Hydroxy-2-oxopentanoate  (cytosol)
   Genes: WP_072686908.1

11. 4-hydroxy-2-oxopentanoate aldolase (HOPNTAL), EC 4.1.3.39
   4-Hydroxy-2-oxopentanoate -> Acetaldehyde + Pyruvate  (cytosol)
   Genes: WP_072686910.1

12. Aldehyde dehydrogenase (acetaldehyde, NAD) (ALDD2x), EC 1.2.1.5
   Acetaldehyde + H2O + NAD+ -> Acetate + 2 H+ + NADH  (cytosol)
   Genes: WP_072687298.1 or WP_072687387.1 or WP_072688960.1 or WP_084721609.1 or (WP_072688960.1 and WP_084721609.1)

13. Aldehyde dehydrogenase (acetaldehyde, NADP) (ALDD2y), EC 1.2.1.5
   Acetaldehyde + H2O + NADP+ -> Acetate + 2 H+ + NADPH  (cytosol)
   Genes: WP_072687387.1

14. 5-dehydro-D-gluconate reductase (5DGLCNR), EC 1.1.1.69
   5-Dehydro-D-gluconate + H+ + NADPH <-> D-Gluconate + NADP+  (cytosol)
   Genes: WP_072688738.1 or WP_072690295.1

15. N-acetylmuramate 6-phosphate hydrolase (ACM6PH), EC 4.2.1.126
   N-acetylmuramate 6-phosphate + H2O -> N-Acetyl-D-glucosamine 6-phosphate + D-Lactate  (cytosol)
   Genes: WP_072690400.1

16. N-acetylglucosamine-6-phosphate deacetylase (AGDC), EC 3.5.1.25
   N-Acetyl-D-glucosamine 6-phosphate + H2O -> Acetate + D-Glucosamine 6-phosphate  (cytosol)
   Genes: WP_072688219.1

17. Glucosamine-6-phosphate deaminase (G6PDA), EC 3.5.99.6
   D-Glucosamine 6-phosphate + H2O -> D-Fructose 6-phosphate + Ammonium  (cytosol)
   Genes: WP_072688218.1 or WP_072690547.1

18. Mannose-6-phosphate isomerase (MAN6PI), EC 5.3.1.8
   D-Mannose 6-phosphate <-> D-Fructose 6-phosphate  (cytosol)
   Genes: WP_072687940.1

19. Alcohol dehydrogenase (methanol) (ALCD1), EC 1.1.1.244
   Methanol + NAD+ <-> Formaldehyde + H+ + NADH  (cytosol)

20. Alcohol dehydrogenase (glycerol) (ALCD19), EC 1.1.1.72
   D-Glyceraldehyde + H+ + NADH <-> Glycerol + NAD+  (cytosol)
   Genes: WP_072688419.1 or WP_072690770.1

21. Glycerol kinase (GLYK), EC 2.7.1.30
   ATP + Glycerol -> ADP + Glycerol 3-phosphate + H+  (cytosol)
   Genes: WP_072690359.1

22. Aldehyde dehydrogenase (propanal, NADP) (ALDD3y)
   H2O + NADP+ + Propanal -> 2 H+ + NADPH + Propionate (n-C3:0)  (cytosol)
   Genes: WP_072687387.1

23. Acetate-CoA ligase (ADP-forming) (ACCOAL), EC 6.2.1.13
   ATP + CoA + Propionate (n-C3:0) -> ADP + Phosphate + Propanoyl-CoA  (cytosol)
   Genes: WP_072687377.1

24. Aldehyde dehydrogenase (butanal, NAD) (ALDD4)
   Butanal + H2O + NAD+ -> Butyrate (n-C4:0) + 2 H+ + NADH  (cytosol)
   Genes: WP_072688960.1

25. Butyraldehyde:ferredoxin oxidoreductase (BUTAFDOR)
   Butanal + H2O + Ferredoxin (oxidized form 4:2) <-> Butyrate (n-C4:0) + 3 H+ + Ferredoxin (reduced form 4:2)  (cytosol)

26. 3-methyl-2-oxobutanoate dehydrogenase (ferredoxin) (VOR2b)
   3-Methyl-2-oxobutanoate + CoA + Ferredoxin (oxidized form 4:2) <-> CO2 + H+ + Isobutyryl-CoA + Ferredoxin (reduced form 4:2)  (cytosol)

27. 3-methyl-2-oxopentanoate dehydrogenase (ferredoxin) (VOR3b)
   (S)-3-Methyl-2-oxopentanoate + CoA + Ferredoxin (oxidized form 4:2) <-> CO2 + H+ + 2-Methylbutanoyl-CoA + Ferredoxin (reduced form 4:2)  (cytosol)

28. Arginine deiminase (ARGDr), EC 3.5.3.6
   L-Arginine + H2O -> L-Citrulline + Ammonium  (cytosol)
   Genes: WP_072689572.1 or WP_084721612.1

29. 3,5-cyclic-nucleotide phosphodiesterase (CDGUNPD)
   H2O + Cyclic diguanosine monophosphate -> H+ + 5-Phosphoguanylyl(3->5)guanosine  (cytosol)
   Genes: WP_072687028.1 or WP_072688133.1 or WP_072691432.1

30. Cytidine hydrolase (CYTDH), EC 3.2.2.8
   Cytidine + H2O -> Cytosine + D-Ribose  (cytosol)
   Genes: WP_072690384.1

31. Ribokinase (RBK), EC 2.7.1.15
   ATP + D-Ribose -> ADP + H+ + Alpha-D-Ribose 5-phosphate  (cytosol)
   Genes: WP_084721730.1

32. D(-)-tartrate dehydratase (DTARTD), EC 4.2.1.81
   D-tartrate -> H2O + Oxaloacetate  (cytosol)
   Genes: WP_072688043.1

33. Fructose-1-phosphate kinase (FRUK), EC 2.7.1.56
   ATP + D-Fructose 1-phosphate -> ADP + D-Fructose 1,6-bisphosphate + H+  (cytosol)
   Genes: WP_072687666.1

34. Galactonate dehydratase (GALCTND), EC 4.2.1.6
   D-Galactonate -> 2-Dehydro-3-deoxy-D-galactonate + H2O  (cytosol)
   Genes: WP_072687760.1 or WP_072687761.1

35. 2-dehydro-3-deoxygalactonokinase (DDGALK), EC 2.7.1.58
   2-Dehydro-3-deoxy-D-galactonate + ATP -> 2-Dehydro-3-deoxy-D-galactonate 6-phosphate + ADP + H+  (cytosol)
   Genes: WP_072687762.1

36. Galactokinase (GALKr), EC 2.7.1.6
   ATP + D-Galactose <-> ADP + Alpha-D-Galactose 1-phosphate + H+  (cytosol)
   Genes: WP_072689885.1

37. Glucarate dehydratase (GLCRD), EC 4.2.1.40
   D-Glucarate -> 5-Dehydro-4-deoxy-D-glucarate + H2O  (cytosol)
   Genes: WP_072689000.1

38. 5-dehydro-4-deoxyglucarate aldolase (GLCRAL), EC 4.1.2.20
   5-Dehydro-4-deoxy-D-glucarate -> 2-Hydroxy-3-oxopropanoate + Pyruvate  (cytosol)

39. Tartronate semialdehyde reductase (TRSARr), EC 1.1.1.60
   2-Hydroxy-3-oxopropanoate + H+ + NADH <-> (R)-Glycerate + NAD+  (cytosol)
   Genes: WP_072690143.1

40. Galactitol-1-phosphate dehydrogenase (GLTPD), EC 1.1.1.251, 1.1.1.
   Galactitol 1-phosphate + NAD+ <-> H+ + NADH + D-Tagatose 6-phosphate  (cytosol)

41. Phosphofructokinase (PFK_2), EC 2.7.1.56
   ATP + D-Tagatose 6-phosphate -> ADP + H+ + D-Tagatose 1,6-biphosphate  (cytosol)
   Genes: WP_072690546.1 and WP_072690575.1

42. Hexokinase (D-fructose:ATP) (HEX7), EC 2.7.1.4
   ATP + D-Fructose -> ADP + D-Fructose 6-phosphate + H+  (cytosol)
   Genes: WP_072690937.1

43. Ketoinositol reductase (INOSR)
   Myo-Inositol + NADP+ <-> H+ + NADPH + 2-Inosose  (cytosol)
   Genes: WP_072687256.1

44. B-galactosidase (LACZpp), EC 3.2.1.23
   H2O + Lactose -> D-Galactose + D-Glucose  (periplasm)

45. Lactaldehyde dehydrogenase (LCADi), EC 1.2.1.22
   H2O + L-Lactaldehyde + NAD+ -> 2 H+ + L-Lactate + NADH  (cytosol)
   Genes: WP_072687387.1 or WP_072688419.1 or WP_072688960.1

46. Mannonate oxidoreductase (MANAO), EC 1.1.1.57
   D-Mannonate + NAD+ <-> D-Fructuronate + H+ + NADH  (cytosol)
   Genes: WP_072690936.1

47. 2-methylcitrate dehydratase (MCITD), EC 4.2.1.79
   2-Methylcitrate -> Cis-2-Methylaconitate + H2O  (cytosol)

48. 2-methylisocitrate dehydratase (MICITDr), EC 4.2.1.99
   Cis-2-Methylaconitate + H2O <-> Methylisocitrate  (cytosol)
   Genes: WP_072691276.1

49. Maltodextrin phosphorylase (maltopentaose) (MLTP1), EC 2.4.1.1
   Maltopentaose + Phosphate <-> D-Glucose 1-phosphate + Maltotetraose  (cytosol)

50. Phosphoglucomutase (PGMT), EC 5.4.2.5
   D-Glucose 1-phosphate <-> D-Glucose 6-phosphate  (cytosol)
   Genes: WP_072691496.1

51. Alpha,alpha-trehalose-phosphate synthase (UDP-forming) (TRE6PS), EC 2.4.1.15
   D-Glucose 6-phosphate + UDPglucose -> H+ + Alpha,alpha'-Trehalose 6-phosphate + UDP  (cytosol)
   Genes: WP_072687009.1

52. Trehalose-phosphatase (TRE6PP), EC 3.1.3.12
   H2O + Alpha,alpha'-Trehalose 6-phosphate -> Phosphate + Trehalose  (cytosol)
   Genes: WP_072686883.1 or (WP_072686883.1 and WP_084721782.1)

53. Maltose trehalose isomerase (MTI), EC 5.4.99.16
   Trehalose <-> Maltose  (cytosol)

54. Maltooligosyltrehalose synthase (maltotetraose) (MOTS1)
   Maltotetraose -> Maltosyltrehalose  (cytosol)

55. Maltooligosyltrehalose trehalohydrolase (maltosyltrehalose) (MOTH1)
   H2O + Maltosyltrehalose -> Maltose + Trehalose  (cytosol)

56. Methylmalonyl-CoA mutase (MMM2), EC 5.4.99.2
   Succinyl-CoA -> (R)-Methylmalonyl-CoA  (cytosol)
   Genes: WP_072691072.1 and WP_072691073.1

57. Methylmalonyl-CoA epimerase (MME), EC 5.1.99.1
   (R)-Methylmalonyl-CoA <-> (S)-Methylmalonyl-CoA  (cytosol)
   Genes: WP_072687758.1 or WP_072689713.1

58. Methylmalonyl-CoA decarboxylase (MMCD), EC 4.1.1.9
   H+ + (S)-Methylmalonyl-CoA -> CO2 + Propanoyl-CoA  (cytosol)

59. D-mannonate hydrolyase (MNNH), EC 4.2.1.8
   D-Mannonate -> 2-Dehydro-3-deoxy-D-gluconate + H2O  (cytosol)
   Genes: WP_072690947.1

60. 2-dehydro-3-deoxygluconokinase (DDGLK), EC 2.7.1.45
   2-Dehydro-3-deoxy-D-gluconate + ATP -> 2-Dehydro-3-deoxy-D-gluconate 6-phosphate + ADP + H+  (cytosol)
   Genes: WP_072691775.1

61. Phenylacetate-CoA ligase (PACCOAL), EC 6.2.1.30
   ATP + CoA + Phenylacetic acid -> AMP + Phenylacetyl-CoA + Diphosphate  (cytosol)
   Genes: WP_072690951.1

62. Ring 1,2-phenylacetyl-CoA epoxidase (NADPH) (PACCOAE)
   H+ + NADPH + O2 + Phenylacetyl-CoA -> H2O + NADP+ + Ring 1,2-epoxyphenylacetyl-CoA  (cytosol)

63. Ring 1,2-epoxyphenylacetyl-CoA isomerase (oxepin-CoA forming) (REPHACCOAI)
   Ring 1,2-epoxyphenylacetyl-CoA <-> 2-oxepin-2(3H)-ylideneacetyl-CoA  (cytosol)
   Genes: WP_072690968.1

64. Oxepin-CoA hydrolase/ 3-oxo-5,6-dehydrosuberyl-CoA semialdehyde dehydrogenase (NADP+) (OXCOAHDH)
   2-oxepin-2(3H)-ylideneacetyl-CoA + 2 H2O + NADP+ -> 3-oxo-5,6-dehydrosuberyl-CoA + 2 H+ + NADPH  (cytosol)
   Genes: WP_072690960.1

65. 3-oxo-5,6-dehydrosuberyl-CoA thiolase (OXDHCOAT), EC 2.3.1.223
   3-oxo-5,6-dehydrosuberyl-CoA + CoA -> 2,3-dehydroadipyl-CoA + Acetyl-CoA  (cytosol)
   Genes: WP_072687833.1 and WP_072690968.1

66. 2,3-dehydroadipyl-CoA hydratase (DHACOAH), EC 4.2.1.17
   2,3-dehydroadipyl-CoA + H2O <-> (3S)-3-Hydroxyadipyl-CoA  (cytosol)
   Genes: WP_072687241.1 or WP_072690820.1 or WP_072691025.1

67. 3-hydroxyadipyl-CoA dehydrogenase (NAD+) (HADPCOADH3), EC 1.1.1.35
   (3S)-3-Hydroxyadipyl-CoA + NAD+ <-> H+ + NADH + 3-Oxoadipyl-CoA  (cytosol)

68. Phosphoglycolate phosphatase (PGLYCP), EC 3.1.3.18
   2-Phosphoglycolate + H2O -> Glycolate + Phosphate  (cytosol)
   Genes: WP_072688436.1 or WP_072690769.1

69. Glycolate oxidase (GLYCTO2)
   Glycolate + Ubiquinone-8 -> Glyoxylate + Ubiquinol-8  (cytosol)
   Genes: WP_072688300.1

70. Glycolate oxidase (GLYCTO3)
   Glycolate + Menaquinone 8 -> Glyoxylate + Menaquinol 8  (cytosol)
   Genes: WP_072688300.1

71. Glycolate oxidase (GLYCTO4)
   2-Demethylmenaquinone 8 + Glycolate -> 2-Demethylmenaquinol 8 + Glyoxylate  (cytosol)
   Genes: WP_072688300.1

72. Phosphomannomutase (PMANM), EC 5.4.2.8
   D-Mannose 1-phosphate <-> D-Mannose 6-phosphate  (cytosol)
   Genes: WP_072687242.1 or WP_072687330.1 or WP_072687942.1

73. Mannose 6-phosphate phosphatase (MN6PP)
   H2O + D-Mannose 6-phosphate -> D-Mannose + Phosphate  (cytosol)
   Genes: WP_072690108.1

74. Hexokinase (D-mannose:ATP) (HEX4), EC 2.7.1.7
   ATP + D-Mannose -> ADP + H+ + D-Mannose 6-phosphate  (cytosol)

75. Phosphopentomutase 2 (deoxyribose) (PPM2), EC 5.4.2.7
   2-Deoxy-D-ribose 1-phosphate <-> 2-Deoxy-D-ribose 5-phosphate  (cytosol)

76. Deoxyribose-phosphate aldolase (DRPA), EC 4.1.2.4
   2-Deoxy-D-ribose 5-phosphate -> Acetaldehyde + Glyceraldehyde 3-phosphate  (cytosol)
   Genes: WP_072690700.1

77. UDPglucose 4-epimerase (UDPG4E), EC 5.1.3.2
   UDPglucose <-> UDPgalactose  (cytosol)
   Genes: WP_072687199.1 or WP_072687689.1 or WP_072689803.1 or WP_072690220.1 or WP_072690745.1

78. Uridine hydrolase (URIH), EC 3.2.2.3
   H2O + Uridine -> D-Ribose + Uracil  (cytosol)
   Genes: WP_072690384.1

79. Xylose isomerase (XYLI1), EC 5.3.1.5
   D-Xylose <-> D-Xylulose  (cytosol)

80. Xylulokinase (XYLK), EC 2.7.1.17
   ATP + D-Xylulose -> ADP + H+ + D-Xylulose 5-phosphate  (cytosol)
   Genes: WP_072690292.1 or WP_072690296.1 or WP_072690938.1

81. Formyl-CoA Transferase (FORCT), EC 2.8.3.16
   Formyl-CoA + Oxalate <-> Formate + Oxalyl-CoA  (cytosol)
   Genes: WP_072690566.1

82. Oxalyl-CoA decarboxylase (OXCDC), EC 4.1.1.8
   H+ + Oxalyl-CoA -> CO2 + Formyl-CoA  (cytosol)
   Genes: WP_084721591.1

Genes: WP_072690360.1, WP_072686908.1, WP_072688738.1, WP_072690295.1, WP_072687377.1, WP_072690400.1, WP_072688219.1, WP_072688419.1, WP_072690770.1, WP_072687298.1, WP_072687387.1, WP_072688960.1, WP_084721609.1, WP_072689572.1, WP_084721612.1, WP_072687028.1, WP_072688133.1, WP_072691432.1, WP_072690384.1, WP_072687762.1, WP_072691775.1, WP_072687761.1, WP_072687241.1, WP_072690820.1, WP_072691025.1, WP_072690700.1, WP_072688043.1, WP_072690566.1, WP_072687666.1, WP_072688218.1, WP_072690547.1, WP_072687760.1, WP_072689885.1, WP_072689000.1, WP_072688300.1, WP_072690359.1, WP_072690937.1, WP_072686915.1, WP_072686910.1, WP_072687256.1, WP_072687940.1, WP_072690936.1, WP_072691276.1, WP_072687758.1, WP_072689713.1, WP_072691072.1, WP_072691073.1, WP_072690108.1, WP_072690947.1, WP_084721591.1, WP_072690960.1, WP_072687833.1, WP_072690968.1, WP_072690951.1, WP_072690546.1, WP_072690575.1, WP_072688436.1, WP_072690769.1, WP_072691496.1, WP_072687242.1, WP_072687330.1, WP_072687942.1, WP_084721730.1, WP_072686883.1, WP_084721782.1, WP_072687009.1, WP_072690143.1, WP_072687199.1, WP_072687689.1, WP_072689803.1, WP_072690220.1, WP_072690745.1, WP_072690292.1, WP_072690296.1, WP_072690938.1